MapMan bin: Lipid metabolism > phytosterol biosynthesis > plant sterol pathway > sterol C-22 desaturase
Species: Acer truncatum
Database: MapMan bin assignment (PLAZA 5.0)
Identifier: 5.5.1.9
Parent bin: Lipid metabolism > phytosterol biosynthesis > plant sterol pathway

Genes assigned to this bin (1):
- Atru.chr10.1255
